Organism: Drosophila grimshawi. Proteins placed by automatic annotation (unreviewed entries).

Member: trehalose-phosphatase (EC 3.1.3.12). Genes: Dgri\GH13731 (Dgri_GH13731, B4JQP1), Dgri\GH13732 (Dgri_GH13732, B4JQP2), Dgri\GH13733 (Dgri_GH13733, B4JQP3)
  alpha,alpha-trehalose 6-phosphate + H2O = alpha,alpha-trehalose + phosphate [RHEA:23420]

Pathway: trehalose biosynthesis (glycan biosynthesis) in Drosophila grimshawi.
